Pathway: Homologous recombination - Canis lupus familiaris (dog)
KEGG pathway cfa03440
Organism: Canis lupus familiaris (dog) (Eukaryotes > Animals > Mammals > Carnivora)
Projected from a reference pathway through KEGG orthologs, so not all of it need apply to this organism.
Class: Genetic Information Processing > Replication and repair

Homologous recombination (HR) is essential for the accurate repair of DNA double-strand breaks (DSBs), potentially lethal lesions. HR takes place in the late S-G2 phase of the cell cycle and involves the generation of a single-stranded region of DNA, followed by strand invasion, formation of a Holliday junction, DNA synthesis using the intact strand as a template, branch migration and resolution. It is investigated that RecA/Rad51 family proteins play a central role. The breast cancer susceptibility protein Brca2 and the RecQ helicase BLM (Bloom syndrome mutated) are tumor suppressors that maintain genome integrity, at least in part, through HR.

Interactions and regulation (reference wiring, genes placed by orthology):
ATM phosphorylates BRCA1.
BRCA1 binds BRIP1, BARD1/102156002 [BARD1], RBBP8/111094686 [RBBP8], PALB2 and ABRAXAS1.
BRCA1 is linked to BRCA2 and SEM1 (relation type not given).
RBBP8/111094686 [RBBP8] binds MRE11.
BRIP1 binds TOPBP1.
BRCA2 binds SEM1.
PALB2 binds BRCA2.
RAD50 binds MRE11 and RBBP8/111094686 [RBBP8].
RAD50 is linked to NBN (relation type not given).
BABAM1 binds BABAM2, BRCC3/610150 [BRCC3] and ABRAXAS1.
BABAM1 is linked to UIMC1 (relation type not given).
SYCP3/102152531 [SYCP3] inhibits BRCA2.

Genes:
SYCP3 (100684357): synaptonemal complex protein 3 isoform X1 [K19528]
BLM (100685609): Bloom syndrome protein isoform X2 [K10901; EC 5.6.2.4]
XRCC3 (100687200): DNA repair protein XRCC3 [K10880]
RPA1 (100855690): replication protein A 70 kDa DNA-binding subunit [K07466]
RPA2 (100856421): replication protein A 32 kDa subunit [K10739]
102152531: translation initiation factor IF-2-like isoform X11 [K19528]
102156002: LOW QUALITY PROTEIN: BRCA1-associated RING domain protein 1-like isoform X3 [K10683]
111094686: DNA endonuclease RBBP8-like [K20773; EC 3.1.-.-]
BRCA1 (403437): breast cancer type 1 susceptibility protein homolog [K10605; EC 2.3.2.27]
RAD51 (403568): DNA repair protein RAD51 homolog 1 [K04482]
BRCA2 (474180): breast cancer type 2 susceptibility protein [K08775]
RAD50 (474674): DNA repair protein RAD50 isoform X2 [K10866; EC 3.6.-.-]
RAD54L (475368): DNA repair and recombination protein RAD54-like isoform X3 [K10875; EC 5.6.2.-]
SSBP1 (475524): single-stranded DNA-binding protein, mitochondrial [K03111]
XRCC2 (475548): DNA repair protein XRCC2 [K10879]
BABAM2 (475711): BRISC and BRCA1-A complex member 2 isoform X2 [K12173]
MUS81 (476021): crossover junction endonuclease MUS81 isoform X4 [K08991; EC 3.1.22.-]
BABAM1 (476676): BRISC and BRCA1-A complex member 1 [K20776]
POLD3 (476806): DNA polymerase delta subunit 3 isoform X3 [K03504]
TOPBP1 (477070): DNA topoisomerase 2-binding protein 1 isoform X2 [K10728]
TOP3B (477576): DNA topoisomerase 3-beta-1 isoform X1 [K03165; EC 5.6.2.1]
RAD52 (477729): DNA repair protein RAD52 homolog isoform X1 [K10873]
ABRAXAS1 (478459): BRCA1-A complex subunit Abraxas 1 isoform X1 [K20774]
ATM (479450): serine-protein kinase ATM [K04728; EC 2.7.11.1]
RBBP8 (480175): DNA endonuclease RBBP8 [K20773; EC 3.1.-.-]
RAD51C (480573): DNA repair protein RAD51 homolog 3 isoform X1 [K10870]
RPA3 (481449): replication protein A 14 kDa subunit [K10740]
POLD2 (482686): DNA polymerase delta subunit 2 isoform X3 [K02328]
RAD54B (487053): DNA repair and recombination protein RAD54B isoform X3 [K10877; EC 5.6.2.-]
TOP3A (489537): DNA topoisomerase 3-alpha [K03165; EC 5.6.2.1]
RAD51B (490746): DNA repair protein RAD51 homolog 2 isoform X2 [K10869]
EME1 (491079): crossover junction endonuclease EME1 isoform X1 [K10882; EC 3.1.22.-]
BRIP1 (491122): Fanconi anemia group J protein [K15362; EC 5.6.2.3]
RAD51D (491143): DNA repair protein RAD51 homolog 4 isoform X2 [K10871]
MRE11 (494006): double-strand break repair protein MRE11 isoform X1 [K10865]
PALB2 (608527): partner and localizer of BRCA2 [K10897]
SEM1 (608719): 26S proteasome complex subunit SEM1 [K10881]
POLD1 (610047): DNA polymerase delta catalytic subunit isoform X1 [K02327; EC 2.7.7.7]
610150: LOW QUALITY PROTEIN: lys-63-specific deubiquitinase BRCC36-like [K11864; EC 3.4.19.-]
BARD1 (610190): BRCA1-associated RING domain protein 1 isoform X1 [K10683]
UIMC1 (611298): BRCA1-A complex subunit RAP80 isoform X2 [K20775]
NBN (611315): nibrin isoform X2 [K10867]
611847: DNA polymerase delta subunit 4 isoform X4 [K03505]
BRCC3 (612642): lys-63-specific deubiquitinase BRCC36 isoform X4 [K11864; EC 3.4.19.-]

References:
Maloisel L et al. DNA polymerase delta is preferentially recruited during homologous recombination to promote heteroduplex DNA extension. Mol Cell Biol 28:1373-82 (2008) doi:10.1128/MCB.01651-07
Haruta-Takahashi N and Iwasaki H. [Recombination mediators] Seikagaku 79:449-53 (2007)
Ouyang KJ et al. Homologous recombination and maintenance of genome integrity: Cancer and aging through the prism of human RecQ helicases. Mech Ageing Dev 129:425-40 (2008) doi:10.1016/j.mad.2008.03.003
Kawabata M et al. Role of recA/RAD51 family proteins in mammals. Acta Med Okayama 59:1-9 (2005) doi:10.18926/AMO/31987
Prado F et al. Mitotic recombination in Saccharomyces cerevisiae. Curr Genet 42:185-98 (2003) doi:10.1007/s00294-002-0346-3
Heyer WD et al. Rad54: the Swiss Army knife of homologous recombination? Nucleic Acids Res 34:4115-25 (2006) doi:10.1093/nar/gkl481
Michel B et al. Recombination proteins and rescue of arrested replication forks. DNA Repair (Amst) 6:967-80 (2007) doi:10.1016/j.dnarep.2007.02.016
